Biosynthesis of various plant secondary metabolites - Gilvimarinus sp. DA14
KEGG pathway gil00999
Organism: Gilvimarinus sp. DA14 (Prokaryotes > Bacteria > other Gammaproteobacteria > Gilvimarinus)
Genes are placed on KEGG's reference pathway by orthology. The organism may not use every step.
Only part of this genome's gene assignments is listed here.
Class: Metabolism > Biosynthesis of other secondary metabolites

[Reactions]
* L-Methionine => S-Adenosyl-L-methionine. Orthophosphate + Diphosphate + S-Adenosyl-L-methionine <=> ATP + L-Methionine + H2O (R00177, EC 2.5.1.6). Catalysed by S-adenosylmethionine synthetase: metK (NHM04_09335).
* cis-beta-D-Glucosyl-2-hydroxycinnamate => cis-2-Hydroxycinnamate. cis-beta-D-Glucosyl-2-hydroxycinnamate + H2O <=> cis-2-Hydroxycinnamate + D-Glucose (R04998, EC 3.2.1.21). Catalysed by beta-glucosidase: NHM04_00480.
* 3-Dehydroshikimate => 3,5-Dehydroshikimate. 3-Dehydroshikimate + NADP+ <=> 3,5-Dehydroshikimate + NADPH + H+ (R12885, EC 1.1.1.25). Catalysed by shikimate dehydrogenase: aroE (NHM04_11520).
